# External stimuli response > symbiont > lipid biosynthesis

Organism: Avicennia marina
Source: MapMan bin assignment (PLAZA 5.0)

External stimuli response > symbiont > lipid biosynthesis > palmitoyl-ACP thioesterase (FatM) (1):
MSTRG.2202

Identifier: 26.10.3
Parent bin: External stimuli response > symbiont
Child terms with annotated genes: External stimuli response > symbiont > lipid biosynthesis > palmitoyl-ACP thioesterase (FatM) (1)
